One subsystem of EMBL GEMs Microbacterium ketosireducens DSM 12510, a genome-scale metabolic model of Microbacterium ketosireducens DSM 12510: 3 reactions and 5 genes.
The model file names no subsystems; reactions are grouped by the subsystem or pathway that their identifiers have in BiGG, VMH, KEGG or MetaCyc, so a group may be only a fragment of its pathway.

1. Alcohol dehydrogenase  glycerol  NADP, EC 1.1.1.72
   D-Glyceraldehyde + H+ + NADPH => Glycerol + NADP+  (cytosol)
   Genes: WP_045274637.1 or WP_045276580.1

2. Dihydroxyacetone kinase, EC 2.7.1.29
   ATP + Dihydroxyacetone => ADP + Dihydroxyacetone phosphate + H+  (cytosol)
   Genes: WP_045275806.1

3. D-Glyceraldehyde dehydrogenase, EC 1.2.1.3
   D-Glyceraldehyde + H2O + NAD+ => (R)-Glycerate + 2 H+ + NADH  (cytosol)
   Genes: WP_045275892.1 or WP_045276594.1

Subsystem: Glycerolipid metabolism